TCA cycle in Candidatus Phycorickettsia trachydisci

Genome GCF_003015145.1 (Alphaproteobacteria); 10 of 16 orthologous groups present.

- GltA, Citrate synthase (COG0372; EC 2.3.3.16): phytr_RS06155 (WP_106874988.1, 428 aa)
- AcnA, Aconitase A (COG1048; EC 4.2.1.3): phytr_RS05335 (WP_106874835.1, 877 aa)
- LeuB, Isocitrate dehydrogenase (COG0473; EC 1.1.1.42): phytr_RS00270 (WP_106873897.1, 477 aa)
- SucA, 2-oxoglutarate dehydrogenase complex, dehydrogenase (E1) component (COG0567; EC 1.2.4.2): phytr_RS02810 (WP_106874374.1, 895 aa)
- SucD, Succinyl-CoA synthetase, alpha subunit (COG0074; EC 6.2.1.5): phytr_RS05405 (WP_106874847.1, 292 aa)
- SucC, Succinyl-CoA synthetase, beta subunit (COG0045; EC 6.2.1.5): phytr_RS05410 (WP_106874848.1, 390 aa)
- SdhA, Succinate dehydrogenase, flavoprotein subunit (COG1053; EC 1.3.5.1): phytr_RS02480 (WP_106874315.1, 595 aa)
- SdhB/FrdB, Succinate dehydrogenase, Fe-S protein subunit (COG0479; EC 1.3.5.1): phytr_RS04095 (WP_106874608.1, 259 aa)
- FumC, Fumarase hydratase, class II (COG0114; EC 4.2.1.2): phytr_RS01755 (WP_106874179.1, 465 aa)
- Mdh, Malate dehydrogenase (COG0039; EC 1.1.1.37): phytr_RS00795 (WP_106873995.1, 311 aa)
Not found in this genome: AcnB (COG1049), Icd (COG0538), IcdM (COG2838), TtdA (COG1951), FumA (COG1838), AllD (COG2055)
